Organism: Rattus norvegicus (translated from human by orthology)
Evidence: text mining, prediction, high-throughput screens or automatic expansion of pathway diagrams; not curated as such by hand

Text-mined or predicted regulation:
Transcription factors without a cited paper, each regulates transcription of [this gene product]: A0A8I5ZMQ8 [ARACNe-GTEx, PAZAR, DoRothEA confidence D]; A6IYS9 [ReMap, DoRothEA confidence D]; Ets1, Gata2 [PAZAR, DoRothEA confidence D]; Max, Nrf1, Usf2 [ENCODE-proximal]

Target: Arsk
Identifier: Q32KJ2
Protein name: Arylsulfatase K